Gut microbiome atlas model msp_0264: Transport
Organism: Parabacteroides sp. SN4 (metagenomic species pangenome msp_0264)
164 reactions.
The model file names no subsystems; reactions are grouped by the subsystem or pathway that their identifiers have in BiGG, VMH, KEGG or MetaCyc, so a group may be only a fragment of its pathway.

1. cytochrome-c peroxidase (rxn13687), EC 1.11.1.5
   2 Cytochrome c2+ [cytosol] + 2 H+ [extracellular] + H2O2 [extracellular] => 2 Cytochrome c3+ [cytosol] + 2 H2O [extracellular]

2. t_Cl
   Cl- [boundary] <=> Cl- [cytosol]

3. t_Sulfate
   Sulfate [boundary] <=> Sulfate [cytosol]

4. t_Cu2+
   Cu2+ [boundary] <=> Cu2+ [cytosol]

5. t_Mg
   Mg [boundary] <=> Mg [cytosol]

6. t_Ca2+
   Ca2+ [boundary] <=> Ca2+ [cytosol]

7. t_NH3
   NH3 [boundary] <=> NH3 [cytosol]

8. t_H2O
   H2O [boundary] <=> H2O [cytosol]

9. t_Biomass
   Biomass [boundary] <=> Biomass [cytosol]

10. t_Butyrate
   Butyrate [boundary] <=> Butyrate [cytosol]

11. t_D-Lactate
   D-Lactate [boundary] <=> D-Lactate [cytosol]

12. t_Ethanol
   Ethanol [boundary] <=> Ethanol [cytosol]

13. t_Formate
   Formate [boundary] <=> Formate [cytosol]

14. t_Nitrite
   Nitrite [boundary] <=> Nitrite [cytosol]

15. t_Phosphate
   Phosphate [boundary] <=> Phosphate [cytosol]

16. t_Propionate
   Propionate [boundary] <=> Propionate [cytosol]

17. t_O2
   O2 [boundary] <=> O2 [cytosol]

18. t_D-Glucose
   D-Glucose [boundary] <=> D-Glucose [cytosol]

19. t_CO2
   CO2 [boundary] <=> CO2 [cytosol]

20. t_Acetate
   Acetate [boundary] <=> Acetate [cytosol]

21. t_Succinate
   Succinate [boundary] <=> Succinate [cytosol]

22. t_(S,S)-2,3-Butanediol
   (S,S)-2,3-Butanediol [boundary] <=> (S,S)-2,3-Butanediol [cytosol]

23. t_H2S
   H2S [boundary] <=> H2S [cytosol]

24. t_Fe2
   Fe2+ [boundary] <=> Fe2+ [cytosol]

25. t_fe3
   fe3 [boundary] <=> fe3 [cytosol]

26. t_Acetaldehyde
   Acetaldehyde [boundary] <=> Acetaldehyde [cytosol]

27. t_Adenosine
   Adenosine [boundary] <=> Adenosine [cytosol]

28. t_AMP
   AMP [boundary] <=> AMP [cytosol]

29. t_Amylotriose
   Amylotriose [boundary] <=> Amylotriose [cytosol]

30. t_BIOT
   BIOT [boundary] <=> BIOT [cytosol]

31. t_Choline
   Choline [boundary] <=> Choline [cytosol]

32. t_Cytidine
   Cytidine [boundary] <=> Cytidine [cytosol]

33. t_Cytosine
   Cytosine [boundary] <=> Cytosine [cytosol]

34. t_DAlanine
   D-Alanine [boundary] <=> D-Alanine [cytosol]

35. t_Deoxyadenosine
   Deoxyadenosine [boundary] <=> Deoxyadenosine [cytosol]

36. t_Deoxycytidine
   Deoxycytidine [boundary] <=> Deoxycytidine [cytosol]

37. t_Deoxyguanosine
   Deoxyguanosine [boundary] <=> Deoxyguanosine [cytosol]

38. t_Deoxyinosine
   Deoxyinosine [boundary] <=> Deoxyinosine [cytosol]

39. t_Deoxyuridine
   Deoxyuridine [boundary] <=> Deoxyuridine [cytosol]

40. t_DRibose
   D-Ribose [boundary] <=> D-Ribose [cytosol]

41. t_DSerine
   D-Serine [boundary] <=> D-Serine [cytosol]

42. t_GLUM
   GLUM [boundary] <=> GLUM [cytosol]

43. t_Glycerol
   Glycerol [boundary] <=> Glycerol [cytosol]

44. t_GSH
   GSH [boundary] <=> GSH [cytosol]

45. t_Guanine
   Guanine [boundary] <=> Guanine [cytosol]

46. t_H2S2O3
   H2S2O3 [boundary] <=> H2S2O3 [cytosol]

47. t_Heme
   Heme [boundary] <=> Heme [cytosol]

48. t_Homocysteine
   Homocysteine [boundary] <=> Homocysteine [cytosol]

49. t_HYXN
   HYXN [boundary] <=> HYXN [cytosol]

50. t_Inosine
   Inosine [boundary] <=> Inosine [cytosol]

51. t_LACT
   LACT [boundary] <=> LACT [cytosol]

52. t_LAlanine
   L-Alanine [boundary] <=> L-Alanine [cytosol]

53. t_LArabinose
   L-Arabinose [boundary] <=> L-Arabinose [cytosol]

54. t_LArginine
   L-Arginine [boundary] <=> L-Arginine [cytosol]

55. t_LAsparagine
   L-Asparagine [boundary] <=> L-Asparagine [cytosol]

56. t_LAspartate
   L-Aspartate [boundary] <=> L-Aspartate [cytosol]

57. t_LCysteine
   L-Cysteine [boundary] <=> L-Cysteine [cytosol]

58. t_LGlutamate
   L-Glutamate [boundary] <=> L-Glutamate [cytosol]

59. t_LGlutamine
   L-Glutamine [boundary] <=> L-Glutamine [cytosol]

60. t_LHistidine
   L-Histidine [boundary] <=> L-Histidine [cytosol]

61. t_LInositol
   L-Inositol [boundary] <=> L-Inositol [cytosol]

62. t_LIsoleucine
   L-Isoleucine [boundary] <=> L-Isoleucine [cytosol]

63. t_LLeucine
   L-Leucine [boundary] <=> L-Leucine [cytosol]

64. t_LLysine
   L-Lysine [boundary] <=> L-Lysine [cytosol]

65. t_LMethionine
   L-Methionine [boundary] <=> L-Methionine [cytosol]

66. t_LPhenylalanine
   L-Phenylalanine [boundary] <=> L-Phenylalanine [cytosol]

67. t_LThreonine
   L-Threonine [boundary] <=> L-Threonine [cytosol]

68. t_LTryptophan
   L-Tryptophan [boundary] <=> L-Tryptophan [cytosol]

69. t_LTyrosine
   L-Tyrosine [boundary] <=> L-Tyrosine [cytosol]

70. t_LValine
   L-Valine [boundary] <=> L-Valine [cytosol]

71. t_Maltose
   Maltose [boundary] <=> Maltose [cytosol]

72. t_Niacin
   Niacin [boundary] <=> Niacin [cytosol]

73. t_Ornithine
   Ornithine [boundary] <=> Ornithine [cytosol]

74. t_PPi
   PPi [boundary] <=> PPi [cytosol]

75. t_Pyridoxol
   Pyridoxol [boundary] <=> Pyridoxol [cytosol]

76. t_XAN
   XAN [boundary] <=> XAN [cytosol]

77. t_(R)3Hydroxybutanoate
   (R)-3-Hydroxybutanoate [boundary] <=> (R)-3-Hydroxybutanoate [cytosol]

78. t_5Deoxyadenosine
   5'-Deoxyadenosine [boundary] <=> 5'-Deoxyadenosine [cytosol]

79. t_Acetoacetate
   Acetoacetate [boundary] <=> Acetoacetate [cytosol]

80. t_BET
   BET [boundary] <=> BET [cytosol]

81. t_Calomide
   Calomide [boundary] <=> Calomide [cytosol]

82. t_Carnosine
   Carnosine [boundary] <=> Carnosine [cytosol]

83. t_Cbl
   Cbl [boundary] <=> Cbl [cytosol]

84. t_Citrate
   Citrate [boundary] <=> Citrate [cytosol]

85. t_CysGly
   Cys-Gly [boundary] <=> Cys-Gly [cytosol]

86. t_Dulcose
   Dulcose [boundary] <=> Dulcose [cytosol]

87. t_Glycine
   Glycine [boundary] <=> Glycine [cytosol]

88. t_Glycolaldehyde
   Glycolaldehyde [boundary] <=> Glycolaldehyde [cytosol]

89. t_LProline
   L-Proline [boundary] <=> L-Proline [cytosol]

90. t_Maltohexaose
   Maltohexaose [boundary] <=> Maltohexaose [cytosol]

91. t_Methanol
   Methanol [boundary] <=> Methanol [cytosol]

92. t_NAcetylDglucosamine
   N-Acetyl-D-glucosamine [boundary] <=> N-Acetyl-D-glucosamine [cytosol]

93. t_PM
   PM [boundary] <=> PM [cytosol]

94. t_Putrescine
   Putrescine [boundary] <=> Putrescine [cytosol]

95. t_Pyridoxal
   Pyridoxal [boundary] <=> Pyridoxal [cytosol]

96. t_Riboflavin
   Riboflavin [boundary] <=> Riboflavin [cytosol]

97. t_Sorbitol
   Sorbitol [boundary] <=> Sorbitol [cytosol]

98. t_Spermidine
   Spermidine [boundary] <=> Spermidine [cytosol]

99. t_Sucrose
   Sucrose [boundary] <=> Sucrose [cytosol]

100. t_Taurine
   Taurine [boundary] <=> Taurine [cytosol]

101. t_Thiamin
   Thiamin [boundary] <=> Thiamin [cytosol]

102. t_Thyminose
   Thyminose [boundary] <=> Thyminose [cytosol]

103. t_TRHL
   TRHL [boundary] <=> TRHL [cytosol]

104. t_Uracil
   Uracil [boundary] <=> Uracil [cytosol]

105. t_Uridine
   Uridine [boundary] <=> Uridine [cytosol]

106. t_Mn2+
   Mn2+ [boundary] <=> Mn2+ [cytosol]

107. t_Formaldehyde
   Formaldehyde [boundary] <=> Formaldehyde [cytosol]

108. t_Fumarate
   Fumarate [boundary] <=> Fumarate [cytosol]

109. t_Adenine
   Adenine [boundary] <=> Adenine [cytosol]

110. t_Nicotinamide
   Nicotinamide [boundary] <=> Nicotinamide [cytosol]

111. t_4-Hydroxybenzoate
   4-Hydroxybenzoate [boundary] <=> 4-Hydroxybenzoate [cytosol]

112. t_Co2+
   Co2+ [boundary] <=> Co2+ [cytosol]

113. t_D-Glutamate
   D-Glutamate [boundary] <=> D-Glutamate [cytosol]

114. t_Nitrate
   Nitrate [boundary] <=> Nitrate [cytosol]

115. t_Chorismate
   Chorismate [boundary] <=> Chorismate [cytosol]

116. t_Folate
   Folate [boundary] <=> Folate [cytosol]

117. t_N-Acetyl-D-mannosamine
   N-Acetyl-D-mannosamine [boundary] <=> N-Acetyl-D-mannosamine [cytosol]

118. t_Siroheme
   Siroheme [boundary] <=> Siroheme [cytosol]

119. t_Selenate
   Selenate [boundary] <=> Selenate [cytosol]

120. t_Menaquinone 7
   Menaquinone 7 [boundary] <=> Menaquinone 7 [cytosol]

121. NADH dehydrogenase (menaquinone-7 & 4 protons) (rxn13727), EC 1.6.5.3
   NADH [cytosol] + 5 H+ [cytosol] + Menaquinone 7 [cytosol] => NAD [cytosol] + mql7 [cytosol] + 4 H+ [extracellularC]

122. NADH dehydrogenase (Menaquinone 7 & 2 protons) (rxn12665)
   NADH [cytosol] + 3 H+ [cytosol] + Menaquinone 7 [cytosol] => NAD [cytosol] + mql7 [cytosol] + 2 H+ [extracellularC]

123. t_2-Demethylmenaquinone 8
   2-Demethylmenaquinone 8 [boundary] <=> 2-Demethylmenaquinone 8 [cytosol]

124. NADH dehydrogenase (demethylmenaquinone-8 & 3 protons) (periplasm) (rxn08974), EC 1.6.5.3
   NADH [cytosol] + 2-Demethylmenaquinone 8 [cytosol] + H+ [extracellularC] => NAD [cytosol] + 2-Demethylmenaquinol 8 [cytosol]

125. NADH dehydrogenase (demethylmenaquinone-8 & 2.8 protons) (rxn10124), EC 1.6.5.3
   NADH [cytosol] + 3.8 H+ [cytosol] + 2-Demethylmenaquinone 8 [cytosol] => NAD [cytosol] + 2-Demethylmenaquinol 8 [cytosol] + 2.8 H+ [extracellularC]

126. t_Menaquinone 8
   Menaquinone 8 [boundary] <=> Menaquinone 8 [cytosol]

127. NADH dehydrogenase (menaquinone-8 & 3 protons) (periplasm) (rxn08973), EC 1.6.5.3
   NADH [cytosol] + 4 H+ [cytosol] + Menaquinone 8 [cytosol] => NAD [cytosol] + Menaquinol 8 [cytosol] + 3 H+ [extracellularC]

128. NADH dehydrogenase (menaquinone-8 & 2 protons) (rxn10123), EC 1.6.5.3
   NADH [cytosol] + 3 H+ [cytosol] + Menaquinone 8 [cytosol] => NAD [cytosol] + Menaquinol 8 [cytosol] + 2 H+ [extracellularC]

129. t_Ubiquinone-8
   Ubiquinone-8 [boundary] <=> Ubiquinone-8 [cytosol]

130. t_2-Oxobutyrate
   2-Oxobutyrate [boundary] <=> 2-Oxobutyrate [cytosol]

131. t_3MOP
   3MOP [boundary] <=> 3MOP [cytosol]

132. t_ABEE
   ABEE [boundary] <=> ABEE [cytosol]

133. t_Neu5Ac
   Neu5Ac [boundary] <=> Neu5Ac [cytosol]

134. t_Glycerol-3-phosphate
   Glycerol-3-phosphate [boundary] <=> Glycerol-3-phosphate [cytosol]

135. t_H+
   H+ [boundary] <=> H+ [cytosol]

136. t_indol
   indol [boundary] <=> indol [cytosol]

137. t_Nicotinamide ribonucleotide
   Nicotinamide ribonucleotide [boundary] <=> Nicotinamide ribonucleotide [cytosol]

138. t_PAN
   PAN [boundary] <=> PAN [cytosol]

139. t_Pyridoxal phosphate
   Pyridoxal phosphate [boundary] <=> Pyridoxal phosphate [cytosol]

140. t_Zn2+
   Zn2+ [boundary] <=> Zn2+ [cytosol]

141. t_1,2-Diacyl-sn-glycerol dioctadecanoyl
   1,2-Diacyl-sn-glycerol dioctadecanoyl [boundary] <=> 1,2-Diacyl-sn-glycerol dioctadecanoyl [cytosol]

142. t_meso-2,6-Diaminopimelate
   meso-2,6-Diaminopimelate [boundary] <=> meso-2,6-Diaminopimelate [cytosol]

143. t_L-Serine
   L-Serine [boundary] <=> L-Serine [cytosol]

144. t_D-Fructose
   D-Fructose [boundary] <=> D-Fructose [cytosol]

145. t_D-Mannose
   D-Mannose [boundary] <=> D-Mannose [cytosol]

146. t_Cholesterol
   Cholesterol [boundary] <=> Cholesterol [cytosol]

147. t_L-Rhamnose
   L-Rhamnose [boundary] <=> L-Rhamnose [cytosol]

148. t_beta D-Galactose
   beta D-Galactose [boundary] <=> beta D-Galactose [cytosol]

149. t_L-Fucose
   L-Fucose [boundary] <=> L-Fucose [cytosol]

150. t_Arabinan
   Arabinan [boundary] <=> Arabinan [cytosol]

151. t_Starch
   Starch [boundary] <=> Starch [cytosol]

152. t_octanoate
   octanoate [boundary] <=> octanoate [cytosol]

153. t_Melibiose
   Melibiose [boundary] <=> Melibiose [cytosol]

154. t_Amylose
   Amylose [boundary] <=> Amylose [cytosol]

155. t_Raffinose_Melitose
   Melitose [boundary] <=> Melitose [cytosol]

156. t_Isovaleric_acid
   Isovaleric acid [boundary] <=> Isovaleric acid [cytosol]

157. t_H2O2
   H2O2 [boundary] <=> H2O2 [cytosol]

158. t_Nitric_oxide
   NO [boundary] <=> NO [cytosol]

159. NADH dehydrogenase (ubiquinone-8 & 3 protons) (periplasm) (rxn08972), EC 1.6.5.3
   NADH [cytosol] + 4 H+ [cytosol] + Ubiquinone-8 [cytosol] => NAD [cytosol] + Ubiquinol-8 [cytosol] + 3 H+ [extracellularC]

160. NADH:ubiquinone oxidoreductase (rxn06111), EC 1.6.5.3, 1.6.99.3
   QH2 [cytosol] => Q [cytosol] + 2 H+ [extracellularC]

161. NADH dehydrogenase (ubiquinone-8 & 4 protons) (rxn13726), EC 1.6.5.3
   NADH [cytosol] + 5 H+ [cytosol] + Ubiquinone-8 [cytosol] => NAD [cytosol] + Ubiquinol-8 [cytosol] + 4 H+ [extracellularC]

162. NADH dehydrogenase (methylmenaquinone-7 & 4 protons) (rxn13729), EC 1.6.5.3
   NADH [cytosol] + 5 H+ [cytosol] + methylmenaquinone 7 [cytosol] => NAD [cytosol] + methymenaquinol 7 [cytosol] + 4 H+ [extracellularC]

163. NADH dehydrogenase (ubiquinone-8 & 3.5 protons) (rxn10122), EC 1.6.5.3
   NADH [cytosol] + 4.5 H+ [cytosol] + Ubiquinone-8 [cytosol] => NAD [cytosol] + Ubiquinol-8 [cytosol] + 3.5 H+ [extracellularC]

164. t_Sulfite
   Sulfite [boundary] <=> Sulfite [cytosol]